# RNA biosynthesis > RNA polymerase II-dependent transcription > transcription elongation > TFIIs transcription elongation factor

Organism: Marchantia polymorpha
Source: MapMan bin assignment (PLAZA 5.0)

Genes assigned to this bin (1):
- Mapoly0003s0175

Identifier: 15.3.5.6
Parent bin: RNA biosynthesis > RNA polymerase II-dependent transcription > transcription elongation
